Organism: Sphaeramia orbicularis. Proteins placed by automatic annotation (unreviewed entries).

Sub-pathway: lanosterol from farnesyl diphosphate
Step 1 of 3: squalene synthase (EC 2.5.1.21). Genes: fdft1 (A0A673C182)
  2 (2E,6E)-farnesyl diphosphate + NADPH + H(+) = squalene + 2 diphosphate + NADP(+) [RHEA:32295]
  2 (2E,6E)-farnesyl diphosphate + NADH + H(+) = squalene + 2 diphosphate + NAD(+) [RHEA:32299]
  presqualene diphosphate + NADPH + H(+) = squalene + diphosphate + NADP(+) [RHEA:22232]
  2 (2E,6E)-farnesyl diphosphate = presqualene diphosphate + diphosphate [RHEA:22672]
  presqualene diphosphate + NADH + H(+) = squalene + diphosphate + NAD(+) [RHEA:22228]
Step 1 of 3: squalene synthase (EC 2.5.1.21). Genes: fdft1 (A0A673C251)
  2 (2E,6E)-farnesyl diphosphate + NADH + H(+) = squalene + 2 diphosphate + NAD(+) [RHEA:32299]
  2 (2E,6E)-farnesyl diphosphate + NADPH + H(+) = squalene + 2 diphosphate + NADP(+) [RHEA:32295]
  2 (2E,6E)-farnesyl diphosphate = presqualene diphosphate + diphosphate [RHEA:22672]
  presqualene diphosphate + NADPH + H(+) = squalene + diphosphate + NADP(+) [RHEA:22232]
  presqualene diphosphate + NADH + H(+) = squalene + diphosphate + NAD(+) [RHEA:22228]
Step 2 of 3: squalene monooxygenase (EC 1.14.14.17). Genes: sqlea (A0A672ZFD1)
  squalene + reduced [NADPH--hemoprotein reductase] + O2 = (S)-2,3-epoxysqualene + oxidized [NADPH--hemoprotein reductase] + H2O + H(+) [RHEA:25282]

Pathway: lanosterol biosynthesis (terpene metabolism) in Sphaeramia orbicularis.
